N-glycan degradation in Amanita muscaria Koide BX008

Class: Glycan metabolism. Proteins placed by automatic annotation (unreviewed entries).

Other members. Genes: M378DRAFT_16445 (A0A0C2S3B7), M378DRAFT_16447 (A0A0C2S3Q0)
